# Enzyme classification > EC_1 oxidoreductases

Organism: Aquilegia oxysepala
Source: MapMan bin assignment (PLAZA 5.0)

Enzyme classification > EC_1 oxidoreductases > EC_1.1 oxidoreductase acting on CH-OH group of donor (55):
Aqoxy1G00832, Aqoxy1G00853, Aqoxy1G01348, Aqoxy1G01764, Aqoxy1G02000, Aqoxy1G03058, Aqoxy1G03347, Aqoxy1G03708, Aqoxy2G00766, Aqoxy2G01446, Aqoxy2G02337, Aqoxy2G02349, Aqoxy2G03240, Aqoxy2G03241, Aqoxy2G03464, Aqoxy2G04135, Aqoxy3G00045, Aqoxy3G00953, Aqoxy3G00954, Aqoxy3G00955, Aqoxy3G00956, Aqoxy3G00957, Aqoxy3G00959, Aqoxy3G01300, Aqoxy3G01375,
Aqoxy3G02872, Aqoxy3G03134, Aqoxy3G03135, Aqoxy3G03136, Aqoxy3G04174, Aqoxy3G04175, Aqoxy4G02093, Aqoxy4G02444, Aqoxy5G00391, Aqoxy5G00394, Aqoxy5G01260, Aqoxy5G01262, Aqoxy5G02067, Aqoxy5G02068, Aqoxy5G03215, Aqoxy5G04374, Aqoxy6G00665, Aqoxy6G00667, Aqoxy6G02110, Aqoxy6G02852, Aqoxy6G02853, Aqoxy6G02854, Aqoxy6G02983, Aqoxy7G00372, Aqoxy7G00373,
Aqoxy7G00374, Aqoxy7G00774, Aqoxy7G01400, Aqoxy7G01441, Aqoxy7G01668

Enzyme classification > EC_1 oxidoreductases > EC_1.10 oxidoreductase acting on diphenol or related substance as donor (31):
Aqoxy2G02085 Aqoxy6G00901 Aqoxy1G01098 Aqoxy396s001 Aqoxy3G00230 Aqoxy2G02382 Aqoxy6G02443 Aqoxy4G01864 Aqoxy2G02384 Aqoxy1G03126 Aqoxy5G01071 Aqoxy128s004 Aqoxy5G04297 Aqoxy1G02872 Aqoxy7G01004 Aqoxy6G01139 Aqoxy6G00554 Aqoxy7G00720 Aqoxy1G00769 Aqoxy128s001 Aqoxy6G02403 Aqoxy6G02442 Aqoxy1G00768 Aqoxy5G01424 Aqoxy7G03001
Aqoxy6G01857 Aqoxy5G01425 Aqoxy1G01287 Aqoxy1G00770 Aqoxy2G00785 Aqoxy2G01652

Enzyme classification > EC_1 oxidoreductases > EC_1.13 oxidoreductase acting on single donor with incorporation of molecular oxygen (oxygenase) (5):
Aqoxy5G03578, Aqoxy1G00195, Aqoxy2G03365, Aqoxy5G00490, Aqoxy1G00191

Enzyme classification > EC_1 oxidoreductases > EC_1.14 oxidoreductase acting on paired donor with incorporation or reduction of molecular oxygen (333):
Aqoxy106s002, Aqoxy116s008, Aqoxy150s001, Aqoxy150s003, Aqoxy170s001, Aqoxy194s001, Aqoxy194s002, Aqoxy1G00342, Aqoxy1G00429, Aqoxy1G00430, Aqoxy1G00905, Aqoxy1G01349, Aqoxy1G01352, Aqoxy1G01526, Aqoxy1G01770, Aqoxy1G01772, Aqoxy1G01773, Aqoxy1G01808, Aqoxy1G01811, Aqoxy1G01884, Aqoxy1G01915, Aqoxy1G01923, Aqoxy1G01924, Aqoxy1G01925, Aqoxy1G01926,
Aqoxy1G01954, Aqoxy1G01958, Aqoxy1G01959, Aqoxy1G02045, Aqoxy1G02048, Aqoxy1G02052, Aqoxy1G02263, Aqoxy1G02295, Aqoxy1G02659, Aqoxy1G03243, Aqoxy1G03273, Aqoxy1G03276, Aqoxy1G03298, Aqoxy1G03350, Aqoxy1G03352, Aqoxy1G03369, Aqoxy1G03409, Aqoxy1G03411, Aqoxy1G03412, Aqoxy1G03443, Aqoxy1G03482, Aqoxy1G03483, Aqoxy1G03485, Aqoxy1G03519, Aqoxy1G03523,
Aqoxy1G03524, Aqoxy1G03553, Aqoxy1G03568, Aqoxy1G03569, Aqoxy1G03580, Aqoxy1G03581, Aqoxy1G03584, Aqoxy1G03590, Aqoxy1G03591, Aqoxy1G03640, Aqoxy1G03644, Aqoxy1G03647, Aqoxy1G03687, Aqoxy1G03701, Aqoxy1G03702, Aqoxy1G03704, Aqoxy1G03706, Aqoxy1G03707, Aqoxy1G03711, Aqoxy1G03724, Aqoxy1G03727, Aqoxy1G03728, Aqoxy1G03806, Aqoxy1G03808, Aqoxy1G03809,
Aqoxy1G03811, Aqoxy1G03847, Aqoxy1G03900, Aqoxy1G03932, Aqoxy1G03936, Aqoxy1G03938, Aqoxy1G03942, Aqoxy1G03947, Aqoxy1G03950, Aqoxy1G03951, Aqoxy1G03966, Aqoxy1G03968, Aqoxy1G03970, Aqoxy1G03987, Aqoxy1G03989, Aqoxy1G03998, Aqoxy1G04009, Aqoxy1G04057, Aqoxy1G04061, Aqoxy1G04069, Aqoxy1G04079, Aqoxy1G04083, Aqoxy1G04084, Aqoxy1G04085, Aqoxy1G04113,
Aqoxy1G04126, Aqoxy1G04127, Aqoxy1G04138, Aqoxy1G04165, Aqoxy1G04197, Aqoxy1G04199, Aqoxy1G04200, Aqoxy1G04217, Aqoxy1G04220, Aqoxy1G04300, Aqoxy2G00183, Aqoxy2G00356, Aqoxy2G00357, Aqoxy2G00358, Aqoxy2G00359, Aqoxy2G00874, Aqoxy2G01028, Aqoxy2G01046, Aqoxy2G01085, Aqoxy2G01385, Aqoxy2G01443, Aqoxy2G01475, Aqoxy2G01478, Aqoxy2G01479, Aqoxy2G01492,
Aqoxy2G02108, Aqoxy2G02266, Aqoxy2G02267, Aqoxy2G02288, Aqoxy2G02289, Aqoxy2G02290, Aqoxy2G02381, Aqoxy2G02854, Aqoxy2G03404, Aqoxy2G03406, Aqoxy2G03497, Aqoxy2G03577, Aqoxy2G03630, Aqoxy2G03641, Aqoxy2G03642, Aqoxy2G03643, Aqoxy2G03644, Aqoxy2G03819, Aqoxy2G03956, Aqoxy2G03957, Aqoxy3G00306, Aqoxy3G00308, Aqoxy3G00309, Aqoxy3G00327, Aqoxy3G00543,
Aqoxy3G00545, Aqoxy3G00546, Aqoxy3G00672, Aqoxy3G00752, Aqoxy3G00777, Aqoxy3G00787, Aqoxy3G00788, Aqoxy3G01045, Aqoxy3G01262, Aqoxy3G01263, Aqoxy3G01264, Aqoxy3G01267, Aqoxy3G01268, Aqoxy3G01269, Aqoxy3G01270, Aqoxy3G01271, Aqoxy3G01272, Aqoxy3G01273, Aqoxy3G01277, Aqoxy3G01278, Aqoxy3G01350, Aqoxy3G01432, Aqoxy3G01966, Aqoxy3G01970, Aqoxy3G02288,
Aqoxy3G02487, Aqoxy3G02488, Aqoxy3G02489, Aqoxy3G02652, Aqoxy3G02703, Aqoxy3G02810, Aqoxy3G03218, Aqoxy3G03528, Aqoxy3G03652, Aqoxy3G03941, Aqoxy3G03942, Aqoxy3G04206, Aqoxy3G04226, Aqoxy3G04337, Aqoxy4G00094, Aqoxy4G00095, Aqoxy4G00098, Aqoxy4G00099, Aqoxy4G00100, Aqoxy4G00300, Aqoxy4G00342, Aqoxy4G00354, Aqoxy4G00459, Aqoxy4G00542, Aqoxy4G00595,
Aqoxy4G00638, Aqoxy4G00747, Aqoxy4G00873, Aqoxy4G00906, Aqoxy4G00907, Aqoxy4G00937, Aqoxy4G00941, Aqoxy4G00943, Aqoxy4G00954, Aqoxy4G00965_Aqoxy4G00966, Aqoxy4G00967, Aqoxy4G00968, Aqoxy4G00969, Aqoxy4G00970, Aqoxy4G00971, Aqoxy4G00973, Aqoxy4G00978, Aqoxy4G00980, Aqoxy4G00981, Aqoxy4G00982, Aqoxy4G00983, Aqoxy4G00988, Aqoxy4G00991, Aqoxy4G01038, Aqoxy4G01052,
Aqoxy4G01056, Aqoxy4G01350, Aqoxy4G01352, Aqoxy4G01354, Aqoxy4G01357, Aqoxy4G01366, Aqoxy4G01552, Aqoxy4G01553, Aqoxy4G01642, Aqoxy4G01643, Aqoxy4G01724, Aqoxy4G01769, Aqoxy4G01922, Aqoxy4G01995, Aqoxy4G02234, Aqoxy4G02237, Aqoxy4G02240, Aqoxy4G02241_Aqoxy4G02242, Aqoxy4G02243, Aqoxy4G02315, Aqoxy4G02412, Aqoxy4G02418, Aqoxy4G02543, Aqoxy4G02591, Aqoxy4G02732,
Aqoxy4G03035, Aqoxy56s001, Aqoxy56s002, Aqoxy56s003, Aqoxy5G00258, Aqoxy5G01134, Aqoxy5G01174, Aqoxy5G01179, Aqoxy5G01399, Aqoxy5G01400, Aqoxy5G01401, Aqoxy5G01402, Aqoxy5G01511, Aqoxy5G01680, Aqoxy5G02128, Aqoxy5G02129, Aqoxy5G02716, Aqoxy5G03075, Aqoxy5G03383, Aqoxy5G03653, Aqoxy5G03657, Aqoxy5G03671, Aqoxy5G03694, Aqoxy5G03702, Aqoxy5G03705,
Aqoxy5G03829, Aqoxy5G03835, Aqoxy5G03838, Aqoxy5G03917, Aqoxy5G03918, Aqoxy60s001, Aqoxy61s002, Aqoxy61s003, Aqoxy6G00461_Aqoxy6G00462, Aqoxy6G00479, Aqoxy6G00688, Aqoxy6G00690, Aqoxy6G00692, Aqoxy6G00940, Aqoxy6G00941, Aqoxy6G00942, Aqoxy6G00943, Aqoxy6G00944, Aqoxy6G01021, Aqoxy6G01166, Aqoxy6G01323, Aqoxy6G01466, Aqoxy6G02014, Aqoxy6G02367, Aqoxy6G02825,
Aqoxy7G00314, Aqoxy7G00338, Aqoxy7G00393, Aqoxy7G00423, Aqoxy7G00541, Aqoxy7G00542, Aqoxy7G00544, Aqoxy7G00571_Aqoxy7G00572, Aqoxy7G00657, Aqoxy7G00674, Aqoxy7G00675, Aqoxy7G00795, Aqoxy7G01058, Aqoxy7G01093_Aqoxy7G01094, Aqoxy7G01436, Aqoxy7G01909, Aqoxy7G01912, Aqoxy7G01913, Aqoxy7G01915, Aqoxy7G01918, Aqoxy7G02359, Aqoxy7G02539, Aqoxy7G02581, Aqoxy7G02656, Aqoxy7G02884,
Aqoxy7G03236, Aqoxy7G03237, Aqoxy7G03332, Aqoxy7G03442, Aqoxy7G03443, Aqoxy7G03520, Aqoxy7G03870, Aqoxy7G04063

Enzyme classification > EC_1 oxidoreductases > EC_1.17 oxidoreductase acting on CH or CH2 group (2):
Aqoxy2G03548, Aqoxy3G02967

Enzyme classification > EC_1 oxidoreductases > EC_1.18 oxidoreductase acting on iron-sulfur protein as donor (1):
Aqoxy4G00009

Enzyme classification > EC_1 oxidoreductases > EC_1.2 oxidoreductase acting on aldehyde or oxo group of donor (3):
Aqoxy7G03887, Aqoxy6G00249, Aqoxy7G03888

Enzyme classification > EC_1 oxidoreductases > EC_1.3 oxidoreductase acting on CH-CH group of donor (29):
Aqoxy1G01831 Aqoxy3G01026 Aqoxy2G03674 Aqoxy2G04173 Aqoxy6G01144 Aqoxy6G01146 Aqoxy2G03676 Aqoxy7G00658 Aqoxy6G01143 Aqoxy1G02697 Aqoxy1G01802 Aqoxy1G03738 Aqoxy1G02110 Aqoxy2G04172 Aqoxy7G02239 Aqoxy339s001 Aqoxy2G00691 Aqoxy2G04175 Aqoxy2G03675 Aqoxy6G01354 Aqoxy2G00655 Aqoxy7G01442 Aqoxy7G00517 Aqoxy1G00822 Aqoxy1G01812
Aqoxy6G01145 Aqoxy5G03466 Aqoxy2G03673 Aqoxy7G01434

Enzyme classification > EC_1 oxidoreductases > EC_1.4 oxidoreductase acting on CH-NH2 group of donor (3):
Aqoxy3G01200, Aqoxy6G01474, Aqoxy7G01580

Enzyme classification > EC_1 oxidoreductases > EC_1.6 oxidoreductase acting on NADH or NADPH (1):
Aqoxy7G02098

Enzyme classification > EC_1 oxidoreductases > EC_1.8 oxidoreductase acting on sulfur group of donor (1):
Aqoxy1G01718

Identifier: 50.1
Parent bin: Enzyme classification
Child terms with annotated genes: Enzyme classification > EC_1 oxidoreductases > EC_1.1 oxidoreductase acting on CH-OH group of donor (55); Enzyme classification > EC_1 oxidoreductases > EC_1.10 oxidoreductase acting on diphenol or related substance as donor (31); Enzyme classification > EC_1 oxidoreductases > EC_1.13 oxidoreductase acting on single donor with incorporation of molecular oxygen (oxygenase) (5); Enzyme classification > EC_1 oxidoreductases > EC_1.14 oxidoreductase acting on paired donor with incorporation or reduction of molecular oxygen (333); Enzyme classification > EC_1 oxidoreductases > EC_1.17 oxidoreductase acting on CH or CH2 group (2); Enzyme classification > EC_1 oxidoreductases > EC_1.18 oxidoreductase acting on iron-sulfur protein as donor (1); Enzyme classification > EC_1 oxidoreductases > EC_1.2 oxidoreductase acting on aldehyde or oxo group of donor (3); Enzyme classification > EC_1 oxidoreductases > EC_1.3 oxidoreductase acting on CH-CH group of donor (29); Enzyme classification > EC_1 oxidoreductases > EC_1.4 oxidoreductase acting on CH-NH2 group of donor (3); Enzyme classification > EC_1 oxidoreductases > EC_1.6 oxidoreductase acting on NADH or NADPH (1); Enzyme classification > EC_1 oxidoreductases > EC_1.8 oxidoreductase acting on sulfur group of donor (1)
